Organism: Mus musculus (translated from human by orthology)
Evidence: text mining, prediction, high-throughput screens or automatic expansion of pathway diagrams; not curated as such by hand

Text-mined or predicted regulation:
Transcription factors without a cited paper, each regulates transcription of [this gene product]: Cebpa, Ctcf, E2f1, Ets1, Fos, Foxa1, Gata2, Mitf, Runx1, Stat1, Tfap2c [PAZAR, DoRothEA confidence D]; Egr1 [HOCOMOCO, PAZAR, DoRothEA confidence C]; Spi1 [ENCODE-proximal]

Target: Klhl32
Identifier: A2AJX0